Pyridoxine 5'-phosphate biosynthesis in Pelagibacterium lacus

Class: Cofactor biosynthesis. Proteins placed by automatic annotation (unreviewed entries).

Sub-pathway: pyridoxine 5'-phosphate from D-erythrose 4-phosphate
Step 4 of 5: 4-hydroxythreonine-4-phosphate dehydrogenase (EC 1.1.1.262). Genes: pdxA (DVH29_04850, A0A369W7P6)
  4-(phosphooxy)-L-threonine + NAD(+) = 3-amino-2-oxopropyl phosphate + CO2 + NADH [RHEA:32275]
Step 5 of 5: pyridoxine 5'-phosphate synthase (EC 2.6.99.2). Genes: pdxJ (DVH29_02130, A0A369W8P7)
  3-amino-2-oxopropyl phosphate + 1-deoxy-D-xylulose 5-phosphate = pyridoxine 5'-phosphate + phosphate + 2 H2O + H(+) [RHEA:15265]
